A KEGG organism pathway
Organism: Caldicellulosiruptor kronotskyensis (Prokaryotes > Bacteria > other Bacillota > Caldicellulosiruptor)
Genes are placed on KEGG's reference pathway by orthology. The organism may not use every step.

Reactions
- L-Methionine => S-Adenosyl-L-methionine. Orthophosphate + Diphosphate + S-Adenosyl-L-methionine <=> ATP + L-Methionine + H2O (R00177, EC 2.5.1.6). Catalysed by S-adenosylmethionine synthetase: Calkro_1946.
- cis-beta-D-Glucosyl-2-hydroxycinnamate => cis-2-Hydroxycinnamate. cis-beta-D-Glucosyl-2-hydroxycinnamate + H2O <=> cis-2-Hydroxycinnamate + D-Glucose (R04998, EC 3.2.1.21). Catalysed by beta-glucosidase: Calkro_0181; beta-glucosidase: Calkro_2176.

This pathway is Biosynthesis of various plant secondary metabolites - Caldicellulosiruptor kronotskyensis.
KEGG pathway ckn00999
Class: Metabolism > Biosynthesis of other secondary metabolites
